A KEGG organism pathway
Organism: Shewanella mangrovisoli (Prokaryotes > Bacteria > other Gammaproteobacteria > Shewanella)
Projected from a reference pathway through KEGG orthologs, so not all of it need apply to this organism.

Genes:
K0H60_10280: DUF4981 domain-containing protein [K01190; EC 3.2.1.23]
K0H60_15595: carbohydate-binding domain-containing protein [K12373; EC 3.2.1.52]

The pathway described above: Other glycan degradation - Shewanella mangrovisoli
KEGG pathway smay00511
Class: Metabolism > Glycan biosynthesis and metabolism
